Glyoxylate cycle in Blastobotrys ciferrii

Class: Carbohydrate metabolism. Proteins placed by automatic annotation (unreviewed entries).

Sub-pathway: (S)-malate from isocitrate
Step 2 of 2: malate synthase (EC 2.3.3.9). Genes: TRICI_005561 (A0A642URZ2), TRICI_000749 (A0A642VBP3)
  glyoxylate + acetyl-CoA + H2O = (S)-malate + CoA + H(+) [RHEA:18181]
